Propanoate metabolism - Aquirufa antheringensis
KEGG pathway aanh00640
Organism: Aquirufa antheringensis (Prokaryotes > Bacteria > Bacteroidota > Aquirufa)
Genes are placed on KEGG's reference pathway by orthology. The organism may not use every step.
Class: Metabolism > Carbohydrate metabolism

Reactions
Propanoyl-CoA <=> Propionyladenylate. Propionyladenylate + CoA <=> AMP + Propanoyl-CoA (R00926, EC 6.2.1.1). Catalysed by acetyl-CoA synthetase: acs (G9X63_08815).
Propionyladenylate <=> Propanoate. ATP + Propanoate <=> Diphosphate + Propionyladenylate (R01354, EC 6.2.1.1). Catalysed by acetyl-CoA synthetase: acs.
Enzyme N6-(dihydrolipoyl)lysine => Enzyme N6-(lipoyl)lysine. Enzyme N6-(dihydrolipoyl)lysine + NAD+ <=> Enzyme N6-(lipoyl)lysine + NADH + H+ (R07618, EC 1.8.1.4). Catalysed by dihydrolipoyl dehydrogenase: lpdA (G9X63_07230), lpdA (G9X63_08650).
Acetyl-CoA => Malonyl-CoA. ATP + Acetyl-CoA + HCO3- <=> ADP + Orthophosphate + Malonyl-CoA (R00742, EC 6.4.1.2). Catalysed by acetyl-CoA carboxylase, biotin carboxylase subunit: accC (G9X63_02380); acetyl-CoA carboxylase carboxyl transferase subunit alpha: G9X63_10655; acetyl-CoA carboxylase carboxyl transferase subunit beta: G9X63_02240; acetyl-CoA carboxylase biotin carboxyl carrier protein: accB (G9X63_02385).
Succinate <=> Succinyl-CoA. ATP + Succinate + CoA <=> ADP + Orthophosphate + Succinyl-CoA (R00405, EC 6.2.1.5). Catalysed by succinyl-CoA synthetase alpha subunit: sucD (G9X63_07715); succinyl-CoA synthetase beta subunit: sucC (G9X63_10425).
